XMP biosynthesis via salvage pathway in Pseudodesulfovibrio senegalensis

Class: Purine metabolism. Proteins placed by automatic annotation (unreviewed entries).

Other members. Genes: F8A88_05600 (A0A6N6N7U7)
